Organism: Celerinatantimonas diazotrophica. Proteins placed by automatic annotation (unreviewed entries).

Sub-pathway: heme O from protoheme
Step 1 of 1: heme o synthase (EC 2.5.1.141). Genes: cyoE (EV690_2343, A0A4R1J9N2)
  heme b + (2E,6E)-farnesyl diphosphate + H2O = Fe(II)-heme o + diphosphate [RHEA:28070]

Pathway: heme O biosynthesis (porphyrin-containing compound metabolism) in Celerinatantimonas diazotrophica.
